EMBL GEMs Sinomonas humi MUSC 117: Murein Biosynthesis
Organism: Sinomonas humi MUSC 117
10 reactions and 5 genes.
The model file names no subsystems; reactions are grouped by the subsystem or pathway that their identifiers have in BiGG, VMH, KEGG or MetaCyc, so a group may be only a fragment of its pathway.

1. Murein D,D-carboxypeptidase (murein5p3p) (periplasm) (MDDCP5pp), EC 3.4.16.4
   H2O + Two linked disacharide pentapeptide and tripeptide murein units (uncrosslinked, middle of chain) → D-Alanine + Two linked disacharide tetrapeptide and tripeptide murein units (uncrosslinked, middle of chain)  (periplasm)
   Genes: WP_043123761.1

2. Murein polymerizing transglycosylase (MPTG)
   2 Undecaprenyl-diphospho-N-acetylmuramoyl-(N-acetylglucosamine)-L-ala-D-glu-meso-2,6-diaminopimeloyl-D-ala-D-ala [cytosol] → 2 H+ [cytosol] + 2 Undecaprenyl diphosphate [cytosol] + Two linked disacharide pentapeptide murein units (uncrosslinked, middle of chain) [periplasm]
   Genes: WP_043119504.1 or WP_043121312.1 or WP_043122821.1 or (WP_043120791.1 and WP_043121312.1)

3. Murein crosslinking transpeptidase 1A:(A2pm->D-ala) (periplasm) (MCTP1App)
   Two linked disacharide pentapeptide murein units (uncrosslinked, middle of chain) → D-Alanine + Two disacharide linked murein units, pentapeptide crosslinked tetrapeptide (A2pm->D-ala) (middle of chain)  (periplasm)
   Genes: WP_043121312.1 or WP_043122821.1

4. Murein D,D-carboxypeptidase (murein5px4p) (periplasm) (MDDCP1pp), EC 3.4.16.4
   H2O + Two disacharide linked murein units, pentapeptide crosslinked tetrapeptide (A2pm->D-ala) (middle of chain) → D-Alanine + Two disacharide linked murein units, tetrapeptide corsslinked tetrapeptide (A2pm->D-ala) (middle of chain)  (periplasm)
   Genes: WP_043123761.1

5. Murein crosslinking transpeptidase 1B:(A2pm->A2pm) (periplasm) (MCTP1Bpp)
   Two linked disacharide pentapeptide murein units (uncrosslinked, middle of chain) → D-Alanyl-D-alanine + Two disacharide linked murein units, pentapeptide corsslinked tripeptide (A2pm->A2pm) (middle of chain)  (periplasm)
   Genes: WP_043121312.1 or WP_043122821.1

6. Murein D,D-carboxypeptidase (murein5p5p) (periplasm) (MDDCP3pp), EC 3.4.16.4
   H2O + Two linked disacharide pentapeptide murein units (uncrosslinked, middle of chain) → D-Alanine + Two linked disacharide pentapeptide and tetrapeptide murein units (uncrosslinked, middle of chain)  (periplasm)
   Genes: WP_043123761.1

7. Murein D,D-carboxypeptidase (murein5p4p) (periplasm) (MDDCP4pp), EC 3.4.16.4
   H2O + Two linked disacharide pentapeptide and tetrapeptide murein units (uncrosslinked, middle of chain) → D-Alanine + Two linked disacharide tetrapeptide murein units (uncrosslinked, middle of chain)  (periplasm)
   Genes: WP_043123761.1

8. Murein polymerizing transglycosylase 2 (three linked units) (MPTG2)
   Undecaprenyl-diphospho-N-acetylmuramoyl-(N-acetylglucosamine)-L-ala-D-glu-meso-2,6-diaminopimeloyl-D-ala-D-ala [cytosol] + Two linked disacharide pentapeptide murein units (uncrosslinked, middle of chain) [periplasm] → H+ [cytosol] + Undecaprenyl diphosphate [cytosol] + Three linked disacharide pentapeptide murein units (uncrosslinked, middle of chain) [periplasm]
   Genes: WP_043121312.1 or (WP_043120791.1 and WP_043121312.1)

9. Murein crosslinking transpeptidase 1A:(A2pm->D-ala) (periplasm) (MCTP2App)
   Three linked disacharide pentapeptide murein units (uncrosslinked, middle of chain) → 2 D-Alanine + Three disacharide linked murein units (pentapeptide crosslinked tetrapeptide (A2pm->D-ala) tetrapeptide corsslinked tetrapeptide (A2pm->D-ala)) (middle of chain)  (periplasm)
   Genes: WP_043121312.1 or WP_043122821.1

10. Murein D,D-carboxypeptidase (murein5px4px4p) (periplasm) (MDDCP2pp), EC 3.4.16.4
   H2O + Three disacharide linked murein units (pentapeptide crosslinked tetrapeptide (A2pm->D-ala) tetrapeptide corsslinked tetrapeptide (A2pm->D-ala)) (middle of chain) → D-Alanine + Three disacharide linked murein units (tetrapeptide crosslinked tetrapeptide (A2pm->D-ala) & tetrapeptide corsslinked tetrapeptide (A2pm->D-ala)) (middle of chain)  (periplasm)
   Genes: WP_043123761.1

Genes: WP_043121312.1, WP_043122821.1, WP_043123761.1, WP_043119504.1, WP_043120791.1